EMBL GEMs Algoriella xinjiangensis XJ109: 4 hydroxyphenylacetate catabolism
Organism: Algoriella xinjiangensis XJ109
5 reactions and 2 genes.
The model file names no subsystems; reactions are grouped by the subsystem or pathway that their identifiers have in BiGG, VMH, KEGG or MetaCyc, so a group may be only a fragment of its pathway.

- Flavin adenine dinucleotide reduced + O2 + 4-Hydroxyphenylacetate => Flavin adenine dinucleotide oxidized + H2O + 3-4-Dihydroxyphenylacetate in the cytosol. 4 hydroxyphenylacetate 3 monooxygenase FADH2 (EC 1.14.14.9), no gene assigned.
- O2 + 3-4-Dihydroxyphenylacetate => H+ + 2-Hydroxy-5-carboxymethylmuconate-Semialdehyde in the cytosol. 3 4 dihydroxyphenylacetate 2 3 dioxygenase (EC 1.13.11.15), no gene assigned.
- H+ + 5-Carboxy-2-oxohept-3-enedioate => CO2 + 2-Hydroxyhepta-2-4-dienedioate in the cytosol. 5 carboxy 2 oxohept 3 enedioate decarboxylation, encoded by WP_092906319.1 or WP_092907794.1.
- H2O + 2-Hydroxyhepta-2-4-dienedioate => 4-Hydroxy-2-ketopimelate in the cytosol. 2hh24dd hydratase, no gene assigned.
- 4-Hydroxy-2-ketopimelate => Pyruvate + Succinic semialdehyde in the cytosol. 4h2kpi Lyase (EC 4.1.2.52), no gene assigned.